A KEGG organism pathway
Organism: Maricaulis maris (Prokaryotes > Bacteria > Alphaproteobacteria > Maricaulis)
Derived from the reference map by orthology, which does not show that the pathway is active here.
Only part of this genome's gene assignments is listed here.

Reactions:
- L-Tryptophan => L-Formylkynurenine. L-Tryptophan + Oxygen <=> L-Formylkynurenine (R00678, EC 1.13.11.11). Catalysed by tryptophan 2,3-dioxygenase: Mmar10_1469.
- L-Formylkynurenine => L-Kynurenine. L-Formylkynurenine + H2O <=> Formate + L-Kynurenine (R01959, EC 3.5.1.9). Catalysed by arylformamidase: Mmar10_1470.
- 3-Hydroxy-L-kynurenine => 3-Hydroxyanthranilate. 3-Hydroxy-L-kynurenine + H2O <=> 3-Hydroxyanthranilate + L-Alanine (R02668, EC 3.7.1.3). Catalysed by kynureninase: Mmar10_1471.
- 5-Hydroxy-L-tryptophan => Serotonin. 5-Hydroxy-L-tryptophan <=> Serotonin + CO2 (R02701, EC 4.1.1.28). Catalysed by aromatic-L-amino-acid/L-tryptophan decarboxylase: Mmar10_1409.
- L-Tryptophan => Tryptamine. L-Tryptophan <=> Tryptamine + CO2 (R00685, EC 4.1.1.105, 4.1.1.28). Catalysed by aromatic-L-amino-acid/L-tryptophan decarboxylase: Mmar10_1409.
- 3-Indoleacetonitrile => Indole-3-acetate. 3-Indoleacetonitrile + 2 H2O <=> Indole-3-acetate + Ammonia (R03093, EC 3.5.5.1). Catalysed by nitrilase: Mmar10_1113.
- L-Formylkynurenine => Formylanthranilate. L-Formylkynurenine + H2O <=> Formylanthranilate + L-Alanine (R03936, EC 3.7.1.3). Catalysed by kynureninase: Mmar10_1471.
- Formylanthranilate => Anthranilate. Formylanthranilate + H2O <=> Formate + Anthranilate (R00988, EC 3.5.1.9). Catalysed by arylformamidase: Mmar10_1470.
- L-Kynurenine => Anthranilate. L-Kynurenine + H2O <=> Anthranilate + L-Alanine (R00987, EC 3.7.1.3). Catalysed by kynureninase: Mmar10_1471.
- 2-Oxoadipate => Glutaryl-CoA. 2-Oxoadipate + CoA + NAD+ <=> Glutaryl-CoA + CO2 + NADH + H+ (R01933, EC 1.2.1.-). Catalysed by dihydrolipoyl dehydrogenase: Mmar10_0709, Mmar10_1425, Mmar10_2813.
- Glutaryl-CoA => Crotonoyl-CoA. Glutaryl-CoA + Electron-transferring flavoprotein <=> Crotonoyl-CoA + Reduced electron-transferring flavoprotein + CO2 (R02488, EC 1.3.8.6). Catalysed by glutaryl-CoA dehydrogenase: Mmar10_1661.
- Crotonoyl-CoA => (S)-3-Hydroxybutanoyl-CoA. (S)-3-Hydroxybutanoyl-CoA <=> Crotonoyl-CoA + H2O (R03026, EC 4.2.1.17). Catalysed by enoyl-CoA hydratase: Mmar10_3078; 3-hydroxyacyl-CoA dehydrogenase / enoyl-CoA hydratase / 3-hydroxybutyryl-CoA epimerase: Mmar10_0543.
- (S)-3-Hydroxybutanoyl-CoA => Acetoacetyl-CoA. (S)-3-Hydroxybutanoyl-CoA + NAD+ <=> Acetoacetyl-CoA + NADH + H+ (R01975, EC 1.1.1.35). Catalysed by 3-hydroxyacyl-CoA dehydrogenase / enoyl-CoA hydratase / 3-hydroxybutyryl-CoA epimerase: Mmar10_0543.
- Acetoacetyl-CoA => Acetyl-CoA. 2 Acetyl-CoA <=> CoA + Acetoacetyl-CoA (R00238, EC 2.3.1.9). Catalysed by acetyl-CoA C-acetyltransferase: Mmar10_0542, Mmar10_0697, Mmar10_2663, Mmar10_2665.
- 5-Hydroxy-N-formylkynurenine => 5-Hydroxykynurenine. 5-Hydroxy-N-formylkynurenine + H2O <=> 5-Hydroxykynurenine + Formate (R04911, EC 3.5.1.9). Catalysed by arylformamidase: Mmar10_1470.
- 5-Hydroxykynurenine => 5-Hydroxykynurenamine. 5-Hydroxykynurenamine + CO2 <=> 5-Hydroxykynurenine (R04909, EC 4.1.1.28). Catalysed by aromatic-L-amino-acid/L-tryptophan decarboxylase: Mmar10_1409.

Name of this pathway: Tryptophan metabolism - Maricaulis maris
KEGG pathway mmr00380
Class: Metabolism > Amino acid metabolism
